DNA replication in Mesocestoides corti

Class: Genetic information processing. Proteins placed by automatic annotation (unreviewed entries).

Member: ribonucleoside-diphosphate reductase (EC 1.17.4.1). Genes: MCOS_LOCUS6598 (A0A0R3UH33)
  a 2'-deoxyribonucleoside 5'-diphosphate + [thioredoxin]-disulfide + H2O = a ribonucleoside 5'-diphosphate + [thioredoxin]-dithiol [RHEA:23252]
